Pathway: Glycine, serine and threonine metabolism - Bordetella bronchialis
KEGG pathway bbro00260
Organism: Bordetella bronchialis (Prokaryotes > Bacteria > Betaproteobacteria > Bordetella)
The steps and any description are KEGG's general ones. This genome's genes are matched to them by orthology.
Class: Metabolism > Amino acid metabolism

Threonine biosynthesis, aspartate => homoserine => threonine (module M00018, complete in this genome):
1. L-Aspartate => 4-Phospho-L-aspartate. ATP + L-Aspartate <=> ADP + 4-Phospho-L-aspartate (R00480, EC 2.7.2.4). Catalysed by aspartate kinase: BAU06_07175.
2. 4-Phospho-L-aspartate => L-Aspartate 4-semialdehyde. L-Aspartate 4-semialdehyde + Orthophosphate + NADP+ <=> 4-Phospho-L-aspartate + NADPH + H+ (R02291, EC 1.2.1.11). Catalysed by aspartate-semialdehyde dehydrogenase: BAU06_09560.
3. L-Aspartate 4-semialdehyde <=> L-Homoserine. L-Homoserine + NAD+ <=> L-Aspartate 4-semialdehyde + NADH + H+ (R01773, EC 1.1.1.3). Catalysed by homoserine dehydrogenase: BAU06_17165. Alternatively: L-Homoserine + NADP+ <=> L-Aspartate 4-semialdehyde + NADPH + H+ (R01775, EC 1.1.1.3). Catalysed by homoserine dehydrogenase: BAU06_17165.
4. L-Homoserine => O-Phospho-L-homoserine. ATP + L-Homoserine <=> ADP + O-Phospho-L-homoserine (R01771, EC 2.7.1.39). Catalysed by homoserine kinase type II: BAU06_09485.
5. O-Phospho-L-homoserine => L-Threonine. O-Phospho-L-homoserine + H2O <=> L-Threonine + Orthophosphate (R01466, EC 4.2.3.1). Catalysed by threonine synthase: BAU06_17160.

Ectoine biosynthesis, aspartate => ectoine (module M00033, complete in this genome):
1. L-Aspartate => 4-Phospho-L-aspartate. Reaction R00480 (BAU06_07175), as in step 1 of module M00018.
2. 4-Phospho-L-aspartate => L-Aspartate 4-semialdehyde. Reaction R02291 (BAU06_09560), as in step 2 of module M00018.
3. L-Aspartate 4-semialdehyde => L-2,4-Diaminobutanoate. L-Glutamate + L-Aspartate 4-semialdehyde <=> 2-Oxoglutarate + L-2,4-Diaminobutanoate (R06977, EC 2.6.1.76). Catalysed by diaminobutyrate-2-oxoglutarate transaminase: BAU06_08660, BAU06_10730.
4. L-2,4-Diaminobutanoate => N(gamma)-Acetyldiaminobutyrate. L-2,4-Diaminobutanoate + Acetyl-CoA <=> N(gamma)-Acetyldiaminobutyrate + CoA (R06978, EC 2.3.1.178). Catalysed by L-2,4-diaminobutyric acid acetyltransferase: BAU06_08655.
5. N(gamma)-Acetyldiaminobutyrate => Ectoine. N(gamma)-Acetyldiaminobutyrate <=> H2O + Ectoine (R06979, EC 4.2.1.108). Catalysed by L-ectoine synthase: ectC (BAU06_08665).

Serine biosynthesis, glycerate-3P => serine (module M00020, complete in this genome):
1. 3-Phospho-D-glycerate <=> 3-Phosphonooxypyruvate. 3-Phospho-D-glycerate + NAD+ <=> 3-Phosphonooxypyruvate + NADH + H+ (R01513, EC 1.1.1.95). Catalysed by D-3-phosphoglycerate dehydrogenase / 2-oxoglutarate reductase: BAU06_03925, BAU06_13015, BAU06_14075, BAU06_17155, BAU06_21940, BAU06_23450.
2. 3-Phosphonooxypyruvate <=> O-Phospho-L-serine. O-Phospho-L-serine + 2-Oxoglutarate <=> 3-Phosphonooxypyruvate + L-Glutamate (R04173, EC 2.6.1.52). Catalysed by phosphoserine aminotransferase: BAU06_17940.
3. O-Phospho-L-serine => L-Serine. O-Phospho-L-serine + H2O <=> L-Serine + Orthophosphate (R00582, EC 3.1.3.3). Catalysed by phosphoserine phosphatase: BAU06_18695, BAU06_19890.

Glycine cleavage system (module M00621, complete in this genome):
1. Glycine + Lipoylprotein <=> [Protein]-S8-aminomethyldihydrolipoyllysine + CO2 (R03425, EC 1.4.4.2). Catalysed by glycine cleavage system P protein (glycine dehydrogenase): BAU06_02515.
2. [Protein]-S8-aminomethyldihydrolipoyllysine + Tetrahydrofolate <=> Dihydrolipoylprotein + 5,10-Methylenetetrahydrofolate + Ammonia (R04125, EC 2.1.2.10). Catalysed by glycine cleavage system T protein (aminomethyltransferase): gcvT (BAU06_02505).
3. Dihydrolipoylprotein => Lipoylprotein. Dihydrolipoylprotein + NAD+ <=> Lipoylprotein + NADH + H+ (R03815, EC 1.8.1.4). Catalysed by dihydrolipoyl dehydrogenase: BAU06_11150, BAU06_11205, BAU06_18280.
4. From the substrate of step 2: Glycine + Tetrahydrofolate => Ammonia + 5,10-Methylenetetrahydrofolate. Glycine + Tetrahydrofolate + NAD+ <=> 5,10-Methylenetetrahydrofolate + Ammonia + CO2 + NADH + H+ (R01221, EC 1.4.1.27). Catalysed by glycine cleavage system P protein (glycine dehydrogenase): BAU06_02515; dihydrolipoyl dehydrogenase: BAU06_11150, BAU06_11205, BAU06_18280; glycine cleavage system T protein (aminomethyltransferase): gcvT; glycine cleavage system H protein: BAU06_02510.

Further reactions:
Glycine <=> L-Serine. 5,10-Methylenetetrahydrofolate + Glycine + H2O <=> Tetrahydrofolate + L-Serine (R00945, EC 2.1.2.1). Catalysed by glycine hydroxymethyltransferase: glyA (BAU06_22475).
L-Serine => Pyruvate. L-Serine <=> Pyruvate + Ammonia (R00220, EC 4.3.1.17, 4.3.1.19). Catalysed by L-serine dehydratase: BAU06_17295; threonine dehydratase: BAU06_04565, BAU06_19150, BAU06_23495.
Betaine aldehyde => Betaine. Betaine aldehyde + NAD+ + H2O <=> Betaine + NADH + 2 H+ (R02565, EC 1.2.1.8). Catalysed by betaine-aldehyde dehydrogenase: BAU06_03165, BAU06_14985, BAU06_19700.
Betaine aldehyde => Betaine. Betaine aldehyde + NADP+ + H2O <=> Betaine + NADPH + 2 H+ (R02566, EC 1.2.1.8). Catalysed by betaine-aldehyde dehydrogenase: BAU06_03165, BAU06_14985, BAU06_19700.
Ectoine => 5-Hydroxyectoine. Ectoine + 2-Oxoglutarate + Oxygen <=> 5-Hydroxyectoine + Succinate + CO2 (R08050, EC 1.14.11.55). Catalysed by ectoine hydroxylase: BAU06_08670.
L-Threonine <=> Glycine. L-Threonine <=> Glycine + Acetaldehyde (R00751, EC 4.1.2.48). Catalysed by threonine aldolase: BAU06_08070, BAU06_08885.
Glycine <=> Glyoxylate. Glycine + 2-Oxoglutarate <=> Glyoxylate + L-Glutamate (R00372, EC 2.6.1.44). Catalysed by alanine-glyoxylate transaminase / serine-glyoxylate transaminase / serine-pyruvate transaminase: BAU06_13285.
Glycine <=> L-Allothreonine. L-Allothreonine <=> Glycine + Acetaldehyde (R06171, EC 4.1.2.48). Catalysed by threonine aldolase: BAU06_08070, BAU06_08885.
L-Threonine => 2-Oxobutanoate. L-Threonine <=> 2-Oxobutanoate + Ammonia (R00996, EC 4.3.1.19). Catalysed by threonine dehydratase: BAU06_04565, BAU06_19150, BAU06_23495.
L-Serine <=> Hydroxypyruvate. L-Serine + Pyruvate <=> Hydroxypyruvate + L-Alanine (R00585, EC 2.6.1.51). Catalysed by alanine-glyoxylate transaminase / serine-glyoxylate transaminase / serine-pyruvate transaminase: BAU06_13285.
L-Serine <=> Glycine. L-Serine + Glyoxylate <=> Hydroxypyruvate + Glycine (R00588, EC 2.6.1.45). Catalysed by alanine-glyoxylate transaminase / serine-glyoxylate transaminase / serine-pyruvate transaminase: BAU06_13285.
D-Serine <=> Pyruvate. D-Serine <=> Pyruvate + Ammonia (R00221, EC 4.3.1.18). Catalysed by D-serine dehydratase: BAU06_13465, BAU06_19485.
L-Serine => Phosphatidylserine. CDP-diacylglycerol + L-Serine <=> CMP + Phosphatidylserine (R01800, EC 2.7.8.8). Catalysed by CDP-diacylglycerol---serine O-phosphatidyltransferase: BAU06_19175.
L-Serine => L-Tryptophan. L-Serine + Indoleglycerol phosphate <=> L-Tryptophan + D-Glyceraldehyde 3-phosphate + H2O (R02722, EC 4.2.1.20). Catalysed by tryptophan synthase alpha chain: BAU06_07775; tryptophan synthase beta chain: BAU06_07770.
D-Glycerate <=> Hydroxypyruvate. D-Glycerate + NAD+ <=> Hydroxypyruvate + NADH + H+ (R01388, EC 1.1.1.81). Catalysed by glyoxylate/hydroxypyruvate reductase: BAU06_13855, BAU06_18970, BAU06_20570.
D-Glycerate <=> Hydroxypyruvate. D-Glycerate + NADP+ <=> Hydroxypyruvate + NADPH + H+ (R01392, EC 1.1.1.79, 1.1.1.81). Catalysed by glyoxylate/hydroxypyruvate reductase: BAU06_13855, BAU06_18970, BAU06_20570.
D-Glycerate => 2-Phospho-D-glycerate. D-Glycerate + ATP <=> 2-Phospho-D-glycerate + ADP (R08572, EC 2.7.1.165). Catalysed by glycerate 2-kinase: BAU06_05970.
2-Phospho-D-glycerate <=> 3-Phospho-D-glycerate (R01518, EC 5.4.2.11). Catalysed by 2,3-bisphosphoglycerate-dependent phosphoglycerate mutase: gpmA (BAU06_23985); 2,3-bisphosphoglycerate-dependent phosphoglycerate mutase: BAU06_06205.

Modules complete in this genome:
Serine biosynthesis, glycerate-3P => serine (M00020)
Ectoine biosynthesis, aspartate => ectoine (M00033)
Threonine biosynthesis, aspartate => homoserine => threonine (M00018)
Glycine cleavage system (M00621)
